# Arabinogalactan biosynthesis - Mycobacterium - Candidatus Nanopelagicus hibericus
KEGG pathway nhi00572
Organism: Candidatus Nanopelagicus hibericus (Prokaryotes > Bacteria > Actinomycetota > Nanopelagicus)
The steps and any description are KEGG's general ones. This genome's genes are matched to them by orthology.
Only part of this genome's gene assignments is listed here.
Class: Metabolism > Glycan biosynthesis and metabolism

Just like lipoarabinomannan (map00571), arabinogalactan (AG) is a major heteropolysaccharide found on the mycobacterium cell wall. AG consists of a linear galactan chain of galactofuranosyl (Galf) residues covalently connected to peptidoglycan (PG), with branches of three similar arabinan chains comprising arabinofuranosyl (Araf) residues. The non-reducing ends of arabinans are often covalently attached to the long fatty acids of mycolic acids. Thus, the covalently linked network of PG and mycolylated AG, termed the mycolyl-arabinogalactan-peptidoglycan (mAGP) complex, forms an exceptionally robust cell wall and provides a permeability barrier to antibiotics.

## Reactions
Decaprenol phosphate + UDP-N-acetyl-D-glucosamine => GlcNAc-pyrophosphoryldecaprenol. UDP-N-acetyl-D-glucosamine + Decaprenol phosphate <=> UMP + GlcNAc-pyrophosphoryldecaprenol (R12075, EC 2.7.8.35). Catalysed by UDP-GlcNAc:undecaprenyl-phosphate/decaprenyl-phosphate GlcNAc-1-phosphate transferase: B1s21160_04885.
